Lmnb1
Organism: Rattus norvegicus (translated from human by orthology)
Identifier: P70615
Protein name: Lamin-B1

Regulation collected from pathway and interaction resources:
- Phosphorylation at Ser393 by Rps6kb2 [KEA; PMID 16083285, 16565220, 17081983, 90263082]; Cdk5 [HPRD, PhosphoSite, Sparser, phosphoELM; PMID 33030403]; Cdk1 [HPRD, PhosphoSite, phosphoELM]; Cdk2 [HPRD, PhosphoSite, phosphoELM]; Cdk10 [HPRD, PhosphoSite, phosphoELM]; A0A8I6A6S0 [HPRD, PhosphoSite, phosphoELM]; A6K295 [HPRD, PhosphoSite, phosphoELM]; Cdk7 [HPRD, PhosphoSite, phosphoELM]; A0A8I5ZYM4 [HPRD, PhosphoSite, phosphoELM]; A6KIJ0 [HPRD, PhosphoSite, phosphoELM]; Cdk11b [HPRD, PhosphoSite, phosphoELM]; Cdk9 [HPRD, PhosphoSite, phosphoELM]; Cdk12 [HPRD, PhosphoSite, phosphoELM]; Cdk16 [HPRD, PhosphoSite, phosphoELM]; A6IFX6 [HPRD, PhosphoSite, phosphoELM]; Cdk18 [HPRD, PhosphoSite, phosphoELM]; Cdk20 [HPRD, PhosphoSite, phosphoELM]
- Phosphorylation at Ser395 by Prkcb [SIGNOR; PMID 8034666]
- Phosphorylation at Ser405 by Prkcb [SIGNOR; PMID 8034666]
- Phosphorylation at Ser406 by Prkcb [PhosphoSite, phosphoELM]; Prkca [PhosphoSite, phosphoELM]; Prkcg [PhosphoSite, phosphoELM]; Prkcd [PhosphoSite, phosphoELM]; Prkce [PhosphoSite, phosphoELM]